# Porphyrin metabolism - Staphylococcus agnetis
KEGG pathway sagq00860
Organism: Staphylococcus agnetis (Prokaryotes > Bacteria > Bacilli > Staphylococcus)
Derived from the reference map by orthology, which does not show that the pathway is active here.
Class: Metabolism > Metabolism of cofactors and vitamins

[Heme biosynthesis, bacteria, glutamyl-tRNA => coproporphyrin III => heme (module M00926, complete in this genome)]
(1) L-Glutamyl-tRNA(Glu) => (S)-4-Amino-5-oxopentanoate. L-Glutamyl-tRNA(Glu) + NADPH + H+ <=> (S)-4-Amino-5-oxopentanoate + tRNA(Glu) + NADP+ (R04109, EC 1.2.1.70). Catalysed by glutamyl-tRNA reductase: EP23_04150.
(2) (S)-4-Amino-5-oxopentanoate => 5-Aminolevulinate. 5-Aminolevulinate <=> (S)-4-Amino-5-oxopentanoate (R02272, EC 5.4.3.8). Catalysed by glutamate-1-semialdehyde 2,1-aminomutase: hemL (EP23_04125), EP23_05480.
(3) 5-Aminolevulinate => Porphobilinogen. 2 5-Aminolevulinate <=> Porphobilinogen + 2 H2O (R00036, EC 4.2.1.24). Catalysed by porphobilinogen synthase: hemB (EP23_04130).
(4) Porphobilinogen => Hydroxymethylbilane. 4 Porphobilinogen + H2O <=> Hydroxymethylbilane + 4 Ammonia (R00084, EC 2.5.1.61). Catalysed by hydroxymethylbilane synthase: hemC (EP23_04140).
(5) Hydroxymethylbilane => Uroporphyrinogen III. Hydroxymethylbilane <=> Uroporphyrinogen III + H2O (R03165, EC 4.2.1.75). Catalysed by uroporphyrinogen-III synthase: EP23_04135.
(6) Uroporphyrinogen III => Coproporphyrinogen III. Uroporphyrinogen III <=> Coproporphyrinogen III + 4 CO2 (R03197, EC 4.1.1.37). Catalysed by uroporphyrinogen decarboxylase: hemE (EP23_05110).
(7) Coproporphyrinogen III => Coproporphyrin III. Coproporphyrinogen III + 3 Oxygen <=> Coproporphyrin III + 3 Hydrogen peroxide (R04178, EC 1.3.3.15). Catalysed by protoporphyrinogen/coproporphyrinogen III oxidase: EP23_05100.
(8) Coproporphyrin III => Fe-coproporphyrin III. Fe-coproporphyrin III + 2 H+ <=> Coproporphyrin III + Fe2+ (R11329, EC 4.99.1.9). Catalysed by protoporphyrin/coproporphyrin ferrochelatase: hemH (EP23_05105).
(9) Fe-coproporphyrin III => Heme. Fe-coproporphyrin III + 2 Hydrogen peroxide <=> Heme + 2 CO2 + 4 H2O (R11522, EC 1.3.98.5). Catalysed by hydrogen peroxide-dependent heme synthase: EP23_11460.

[Siroheme biosynthesis, glutamyl-tRNA => siroheme (module M00846, complete in this genome)]
(1) L-Glutamyl-tRNA(Glu) => (S)-4-Amino-5-oxopentanoate. Reaction R04109 (EP23_04150), as in step 1 of module M00926.
(2) (S)-4-Amino-5-oxopentanoate => 5-Aminolevulinate. Reaction R02272 (hemL, EP23_05480), as in step 2 of module M00926.
(3) 5-Aminolevulinate => Porphobilinogen. Reaction R00036 (hemB), as in step 3 of module M00926.
(4) Porphobilinogen => Hydroxymethylbilane. Reaction R00084 (hemC), as in step 4 of module M00926.
(5) Hydroxymethylbilane => Uroporphyrinogen III. Reaction R03165 (EP23_04135), as in step 5 of module M00926.
(6) Uroporphyrinogen III => Precorrin 2. 2 S-Adenosyl-L-methionine + Uroporphyrinogen III <=> 2 S-Adenosyl-L-homocysteine + Precorrin 2 (R03194, EC 2.1.1.107). Catalysed by uroporphyrin-III C-methyltransferase: cobA (EP23_07680).
(7) Precorrin 2 => Sirohydrochlorin. Precorrin 2 + NAD+ <=> Sirohydrochlorin + NADH + H+ (R03947, EC 1.3.1.76). Catalysed by precorrin-2 dehydrogenase: EP23_07695.
(8) Sirohydrochlorin => Siroheme. Siroheme + 2 H+ <=> Fe2+ + Sirohydrochlorin (R02864, EC 4.99.1.4). Catalysed by sirohydrochlorin ferrochelatase: EP23_07700.

[Heme biosynthesis, plants and bacteria, glutamate => heme (module M00121, partly present)]
(1) L-Glutamate => L-Glutamyl-tRNA(Glu). Reaction R05578. No gene is listed for this step.
(2) L-Glutamyl-tRNA(Glu) => (S)-4-Amino-5-oxopentanoate. Reaction R04109 (EP23_04150), as in step 1 of module M00926.
(3) (S)-4-Amino-5-oxopentanoate => 5-Aminolevulinate. Reaction R02272 (hemL, EP23_05480), as in step 2 of module M00926.
(4) 5-Aminolevulinate => Porphobilinogen. Reaction R00036 (hemB), as in step 3 of module M00926.
(5) Porphobilinogen => Hydroxymethylbilane. Reaction R00084 (hemC), as in step 4 of module M00926.
(6) Hydroxymethylbilane => Uroporphyrinogen III. Reaction R03165 (EP23_04135), as in step 5 of module M00926.
(7) Uroporphyrinogen III => Coproporphyrinogen III. Reaction R03197 (hemE), as in step 6 of module M00926.
(8) Coproporphyrinogen III => Protoporphyrinogen IX. Reaction R03220 or R06895. No gene is listed for this step.
(9) Protoporphyrinogen IX => Protoporphyrin. Protoporphyrinogen IX + 3 Oxygen <=> Protoporphyrin + 3 Hydrogen peroxide (R03222, EC 1.3.3.4). Catalysed by protoporphyrinogen/coproporphyrinogen III oxidase: EP23_05100.
(10) Protoporphyrin => Heme. Protoporphyrin + Fe2+ <=> Heme + 2 H+ (R00310, EC 4.98.1.1). Catalysed by protoporphyrin/coproporphyrin ferrochelatase: hemH.

[Further reactions]
* Uroporphyrinogen I => Coproporphyrinogen I. Uroporphyrinogen I <=> Coproporphyrinogen I + 4 CO2 (R04972, EC 4.1.1.37). Catalysed by uroporphyrinogen decarboxylase: hemE.
* Heme => Heme O. Heme + H2O + trans,trans-Farnesyl diphosphate <=> Heme O + Diphosphate (R07411, EC 2.5.1.141). Catalysed by heme o synthase: EP23_01690.
* Heme O => Heme A. Heme O + H2O + 2 Acceptor <=> Heme A + 2 Reduced acceptor (R07412, EC 1.17.99.9). Catalysed by heme a synthase: EP23_01685.
* Heme => 5-Oxo-delta-bilirubin + Fe2+. Heme + 5 Reduced acceptor + 4 Oxygen <=> 5-Oxo-delta-bilirubin + Fe2+ + Formaldehyde + 5 Acceptor + 4 H2O (R10468, EC 1.14.99.48). Catalysed by heme oxygenase (staphylobilin-producing): EP23_10475.

[Modules complete in this genome]
* Siroheme biosynthesis, glutamyl-tRNA => siroheme (M00846)
* Heme biosynthesis, bacteria, glutamyl-tRNA => coproporphyrin III => heme (M00926)
